Central Metabolism in Pontibacter ummariensis NKM1
Subsystem of EMBL GEMs Pontibacter ummariensis NKM1, a genome-scale metabolic model of Pontibacter ummariensis NKM1. It holds 4 reactions and 8 genes.
The model file names no subsystems; reactions are grouped by the subsystem or pathway that their identifiers have in BiGG, VMH, KEGG or MetaCyc, so a group may be only a fragment of its pathway.

1. Gamma-hydroxybutyrate dehydrogenase (NADPH) (GHBDHy), EC 1.1.1.-, 1.1.1.
   H+ + NADPH + Succinic semialdehyde <-> Gamma-hydroxybutyrate + NADP+  (cytosol)
   Genes: WP_089317253.1

2. Inositol 2-dehydrogenase (INS2D), EC 1.1.1.18
   Myo-Inositol + NAD+ -> H+ + NADH + 2-Inosose  (cytosol)
   Genes: WP_089321188.1 or WP_089321364.1

3. 3-oxoacid CoA-transferase (Succinyl-CoA: acetoacetate) (OCOAT1), EC 2.8.3.5
   Acetoacetate + Succinyl-CoA -> Acetoacetyl-CoA + Succinate  (cytosol)
   Genes: WP_089319192.1 or WP_089319193.1 or (WP_089319192.1 and WP_089319193.1)

4. Fumarate reductase / succinate dehydrogenase (irreversible) (periplasmic, membrane potential dissipating) (FRD2rpp)
   Menaquinone 8 [cytosol] + Succinate [cytosol] + 2 H+ [periplasm] -> Fumarate [cytosol] + 2 H+ [cytosol] + Menaquinol 8 [cytosol]
   Genes: WP_089318974.1 and WP_089318975.1 and WP_089318976.1